Fructose and mannose metabolism - Dactylosporangium fulvum
KEGG pathway dfu00051
Organism: Dactylosporangium fulvum (Prokaryotes > Bacteria > Actinomycetota > Dactylosporangium)
Genes are placed on KEGG's reference pathway by orthology. The organism may not use every step.
Class: Metabolism > Carbohydrate metabolism

GDP-Man biosynthesis, Fru-6P => GDP-Man (module M01000, complete in this genome):
Step 1: D-Fructose 6-phosphate <=> D-Mannose 6-phosphate. D-Mannose 6-phosphate <=> D-Fructose 6-phosphate (R00772, EC 5.3.1.8). Catalysed by mannose-6-phosphate isomerase: manA (Dfulv_43180).
Step 2: D-Mannose 6-phosphate <=> D-Mannose 1-phosphate (R01818, EC 5.4.2.8). Catalysed by phosphomannomutase: Dfulv_05160, Dfulv_43200.
Step 3: D-Mannose 1-phosphate => GDP-mannose. GTP + D-Mannose 1-phosphate <=> Diphosphate + GDP-mannose (R00885, EC 2.7.7.13). Catalysed by mannose-1-phosphate guanylyltransferase: Dfulv_43325.

Further reactions:
- D-Fructose 6-phosphate => D-Fructose 1,6-bisphosphate. ATP + D-Fructose 6-phosphate <=> ADP + D-Fructose 1,6-bisphosphate (R00756, EC 2.7.1.11). Catalysed by 6-phosphofructokinase 1: Dfulv_29750; ATP-dependent phosphofructokinase / diphosphate-dependent phosphofructokinase: Dfulv_39350.
- D-Fructose 1,6-bisphosphate => D-Fructose 6-phosphate. D-Fructose 1,6-bisphosphate + H2O <=> D-Fructose 6-phosphate + Orthophosphate (R00762, EC 3.1.3.11). Catalysed by fructose-1,6-bisphosphatase II: glpX (Dfulv_05390).
- D-Fructose 6-phosphate <=> D-Fructose 1,6-bisphosphate. Diphosphate + D-Fructose 6-phosphate <=> Orthophosphate + D-Fructose 1,6-bisphosphate (R00764, EC 2.7.1.90). Catalysed by ATP-dependent phosphofructokinase / diphosphate-dependent phosphofructokinase: Dfulv_39350.
- D-Fructose 1,6-bisphosphate <=> D-Glyceraldehyde 3-phosphate. D-Fructose 1,6-bisphosphate <=> Glycerone phosphate + D-Glyceraldehyde 3-phosphate (R01068, EC 4.1.2.13). Catalysed by fructose-bisphosphate aldolase, class I: Dfulv_41850; fructose-bisphosphate aldolase, class II: Dfulv_22600, Dfulv_45415, fbaA (Dfulv_47920).
- D-Glyceraldehyde 3-phosphate <=> Glycerone phosphate (R01015, EC 5.3.1.1). Catalysed by triosephosphate isomerase (TIM): tpiA (Dfulv_09545).
- D-Fructose 1-phosphate <=> Glycerone phosphate + D-Glyceraldehyde (R02568, EC 4.1.2.13). Catalysed by fructose-bisphosphate aldolase, class I: Dfulv_41850; fructose-bisphosphate aldolase, class II: Dfulv_22600, Dfulv_45415, fbaA.
- D-Fructose 1-phosphate => D-Fructose 1,6-bisphosphate. ATP + D-Fructose 1-phosphate <=> ADP + D-Fructose 1,6-bisphosphate (R13203, EC 2.7.1.56). Catalysed by 1-phosphofructokinase: Dfulv_12565, pfkB (Dfulv_24650).
- 1,4-beta-D-Mannan => D-Mannose. 1,4-beta-D-Mannan + (n-1) H2O <=> n D-Mannose (R01332, EC 3.2.1.78). Catalysed by mannan endo-1,4-beta-mannosidase: Dfulv_32760, Dfulv_40005, Dfulv_40190.
- D-Sorbitol <=> D-Fructose. D-Sorbitol + NAD+ <=> D-Fructose + NADH + H+ (R00875, EC 1.1.1.14). Catalysed by L-iditol 2-dehydrogenase: Dfulv_24670.
- alpha-D-Glucose <=> D-Fructose (R00878, EC 5.3.1.5). Catalysed by xylose isomerase: xylA (Dfulv_09105), xylA (Dfulv_40725).
- D-Sorbitol => alpha-D-Glucose. D-Sorbitol + Oxygen <=> alpha-D-Glucose + Hydrogen peroxide (R11620, EC 1.1.3.41). Catalysed by alditol oxidase: Dfulv_07460.
- L-Fuculose 1-phosphate => (S)-Lactaldehyde + Glycerone phosphate. L-Fuculose 1-phosphate <=> Glycerone phosphate + (S)-Lactaldehyde (R02262, EC 4.1.2.17). Catalysed by L-fuculose-phosphate aldolase: Dfulv_32025.
- D-Allose 6-phosphate <=> D-Allulose 6-phosphate (R09030, EC 5.3.1.6). Catalysed by ribose 5-phosphate isomerase B: Dfulv_12295, Dfulv_42425.
- L-Fucose => L-Fucono-1,5-lactone. L-Fucose + NAD+ <=> L-Fucono-1,5-lactone + NADH + H+ (R08926, EC 1.1.1.122). Catalysed by D-threo-aldose 1-dehydrogenase: Dfulv_11530.
- L-Fucono-1,5-lactone => L-Fuconate. L-Fucono-1,5-lactone + H2O <=> L-Fuconate (R10689, EC 3.1.1.120). Catalysed by L-fucono-1,5-lactonase: Dfulv_11535, Dfulv_32145.
- L-Fuconate => 2-Dehydro-3-deoxy-L-fuconate. L-Fuconate <=> 2-Dehydro-3-deoxy-L-fuconate + H2O (R03688, EC 4.2.1.68). Catalysed by L-fuconate dehydratase: Dfulv_21740, Dfulv_24620.
- D-Mannitol 1-phosphate <=> Mannitol. D-Mannitol 1-phosphate + H2O <=> Mannitol + Orthophosphate (R02167, EC 3.1.3.22). Catalysed by mannitol-1-/sugar-/sorbitol-6-phosphatase: Dfulv_08105, Dfulv_25710.
- Mannitol => D-Mannitol 1-phosphate. Protein N(pi)-phospho-L-histidine + Mannitol <=> Protein histidine + D-Mannitol 1-phosphate (R02704, EC 2.7.1.197). Catalysed by mannitol PTS system EIIA component: Dfulv_24665; mannitol PTS system EIICBA or EIICB component: Dfulv_24655.

Modules complete in this genome:
- GDP-Man biosynthesis, Fru-6P => GDP-Man (M01000)
